# Cytochrome P450 4F8 (Cytochrome P450 4F1, Cyp4f1, UniProt P33274)

Organism: Rattus norvegicus
EC: 1.14.14.1

## Function
Cytochromes P450 are a group of heme-thiolate monooxygenases. In liver microsomes, this enzyme is involved in an NADPH-dependent electron transport pathway. It oxidizes a variety of structurally unrelated compounds, including steroids, fatty acids, and xenobiotics.

## Reactions catalysed
Arachidonic acid + Oxygen => 20-Hydroxyeicosatetraenoic acid + Water